Amino Acid Metabolism in Bacillus chagannorensis DSM 18086
Subsystem of EMBL GEMs Bacillus chagannorensis DSM 18086, a genome-scale metabolic model of Bacillus chagannorensis DSM 18086. It holds 3 reactions and 3 genes.
The model file names no subsystems; reactions are grouped by the subsystem or pathway that their identifiers have in BiGG, VMH, KEGG or MetaCyc, so a group may be only a fragment of its pathway.

1. L-alanine dehydrogenase, EC 1.4.1.1
   L-Alanine + H2O + NAD+ => H+ + NADH + Ammonium + Pyruvate  (cytosol)
   Genes: WP_026697164.1

2. Pyridoxal-5-phosphate synthase
   Glyceraldehyde 3-phosphate + L-Glutamine + Alpha-D-Ribose 5-phosphate => L-Glutamate + H+ + 3 H2O + Phosphate + Pyridoxal 5'-phosphate  (cytosol)

3. Ornithine transacetylase, EC 2.3.1.35
   N2-Acetyl-L-ornithine + L-Glutamate <=> N-Acetyl-L-glutamate + Ornithine  (cytosol)
   Genes: WP_026696431.1 or WP_026698191.1